A KEGG organism pathway
Organism: Cryptococcus decagattii (Eukaryotes > Fungi > Basidiomycetes > Tremellomycetes)
Projected from a reference pathway through KEGG orthologs, so not all of it need apply to this organism.

[Reaction sequence 1]
1. Pyruvate + Thiamin diphosphate => 2-(alpha-Hydroxyethyl)thiamine diphosphate. Pyruvate + Thiamin diphosphate <=> 2-(alpha-Hydroxyethyl)thiamine diphosphate + CO2 (R00014, EC 1.2.4.1). Catalysed by pyruvate dehydrogenase E1 component subunit alpha: IAS62_004169 (89990941); pyruvate dehydrogenase E1 component subunit beta: IAS62_000710 (89987486).
2. 2-(alpha-Hydroxyethyl)thiamine diphosphate + Enzyme N6-(lipoyl)lysine <=> [Dihydrolipoyllysine-residue acetyltransferase] S-acetyldihydrolipoyllysine + Thiamin diphosphate (R03270, EC 1.2.4.1). Catalysed by pyruvate dehydrogenase E1 component subunit alpha: IAS62_004169; pyruvate dehydrogenase E1 component subunit beta: IAS62_000710.
3. [Dihydrolipoyllysine-residue acetyltransferase] S-acetyldihydrolipoyllysine <=> Acetyl-CoA + Enzyme N6-(dihydrolipoyl)lysine. Acetyl-CoA + Enzyme N6-(dihydrolipoyl)lysine <=> CoA + [Dihydrolipoyllysine-residue acetyltransferase] S-acetyldihydrolipoyllysine (R02569, EC 2.3.1.12). Catalysed by pyruvate dehydrogenase E2 component (dihydrolipoyllysine-residue acetyltransferase): IAS62_000421 (89987197).
* Alternative to steps 1-3: Pyruvate => Acetyl-CoA. Pyruvate + CoA + NAD+ <=> Acetyl-CoA + CO2 + NADH + H+ (R00209, EC 1.2.1.104). Catalysed by pyruvate dehydrogenase E1 component subunit alpha: IAS62_004169; pyruvate dehydrogenase E1 component subunit beta: IAS62_000710; dihydrolipoyl dehydrogenase: IAS62_005138 (89991908); pyruvate dehydrogenase E2 component (dihydrolipoyllysine-residue acetyltransferase): IAS62_000421.
4. Enzyme N6-(dihydrolipoyl)lysine <=> Enzyme N6-(lipoyl)lysine. Enzyme N6-(dihydrolipoyl)lysine + NAD+ <=> Enzyme N6-(lipoyl)lysine + NADH + H+ (R07618, EC 1.8.1.4). Catalysed by dihydrolipoyl dehydrogenase: IAS62_005138.

[Further reactions]
* (S)-Malate <=> Pyruvate + CO2. (S)-Malate + NADP+ <=> Pyruvate + CO2 + NADPH + H+ (R00216, EC 1.1.1.40). Catalysed by malate dehydrogenase (oxaloacetate-decarboxylating)(NADP+): IAS62_006389 (89993157).
* Acetyl phosphate <=> Acetate. ATP + Acetate <=> ADP + Acetyl phosphate (R00315, EC 2.7.2.1). Catalysed by acetate kinase: IAS62_006330 (89993098).
* Oxaloacetate <=> (S)-Malate. (S)-Malate + NAD+ <=> Oxaloacetate + NADH + H+ (R00342, EC 1.1.1.37). Catalysed by malate dehydrogenase: IAS62_002882 (89989655), IAS62_002917 (89989690).
* Phosphoenolpyruvate => Pyruvate. ATP + Pyruvate <=> ADP + Phosphoenolpyruvate (R00200, EC 2.7.1.40). Catalysed by pyruvate kinase: IAS62_001229 (89988004).
* Acetate <=> Acetyl adenylate. ATP + Acetate <=> Diphosphate + Acetyl adenylate (R00316, EC 6.2.1.1). Catalysed by acetyl-CoA synthetase: IAS62_001634 (89988408).
* Acetyl adenylate <=> Acetyl-CoA. Acetyl adenylate + CoA <=> AMP + Acetyl-CoA (R00236, EC 6.2.1.1). Catalysed by acetyl-CoA synthetase: IAS62_001634.
* Acetyl-CoA => Acetoacetyl-CoA. 2 Acetyl-CoA <=> CoA + Acetoacetyl-CoA (R00238, EC 2.3.1.9). Catalysed by acetyl-CoA C-acetyltransferase: IAS62_001001 (89987776).
* Acetyl-CoA => (R)-2-Hydroxybutane-1,2,4-tricarboxylate. Acetyl-CoA + H2O + 2-Oxoglutarate <=> (R)-2-Hydroxybutane-1,2,4-tricarboxylate + CoA (R00271, EC 2.3.3.14). Catalysed by homocitrate synthase: IAS62_000542 (89987318).
* Acetyl-CoA => (S)-Malate. (S)-Malate + CoA <=> Acetyl-CoA + H2O + Glyoxylate (R00472, EC 2.3.3.9). Catalysed by malate synthase: IAS62_005461 (89992231).
* (S)-Malate <=> Pyruvate. (S)-Malate + NAD+ <=> Pyruvate + CO2 + NADH + H+ (R00214, EC 1.1.1.38). Catalysed by malate dehydrogenase (oxaloacetate-decarboxylating): IAS62_002561 (89989334), IAS62_004102 (89990874).
* Pyruvate => Oxaloacetate. ATP + Pyruvate + HCO3- <=> ADP + Orthophosphate + Oxaloacetate (R00344, EC 6.4.1.1). Catalysed by pyruvate carboxylase: IAS62_003792 (89990564).
* Acetyl-CoA => Malonyl-CoA. ATP + Acetyl-CoA + HCO3- <=> ADP + Orthophosphate + Malonyl-CoA (R00742, EC 6.4.1.2). Catalysed by acetyl-CoA carboxylase / biotin carboxylase 1: IAS62_003946 (89990718).
* Acetyl-CoA => alpha-Isopropylmalate. alpha-Isopropylmalate + CoA <=> Acetyl-CoA + 3-Methyl-2-oxobutanoic acid + H2O (R01213, EC 2.3.3.13). Catalysed by 2-isopropylmalate synthase: IAS62_005624 (89992394).
* (R)-Lactate => Pyruvate. (R)-Lactate + 2 Ferricytochrome c <=> Pyruvate + 2 Ferrocytochrome c + 2 H+ (R00197, EC 1.1.2.4). Catalysed by D-lactate dehydrogenase (cytochrome): IAS62_001547 (89988322).
* Pyruvate => (R)-Lactate. Pyruvate + (R)-2-Hydroxyglutarate <=> (R)-Lactate + 2-Oxoglutarate (R11593, EC 1.1.99.40). Catalysed by (R)-2-hydroxyglutarate---pyruvate transhydrogenase: IAS62_003230 (89990003), IAS62_004883 (89991654).
* (R)-Lactate <=> Pyruvate. (R)-Lactate + NAD+ <=> Pyruvate + NADH + H+ (R00704, EC 1.1.1.28). Catalysed by D-lactate dehydrogenase: IAS62_001594 (89988369).
* Oxaloacetate <=> Phosphoenolpyruvate. ATP + Oxaloacetate <=> ADP + Phosphoenolpyruvate + CO2 (R00341, EC 4.1.1.49). Catalysed by phosphoenolpyruvate carboxykinase (ATP): IAS62_002454 (89989227).
* Phosphoenolpyruvate => Pyruvate. Nucleoside triphosphate + Pyruvate <=> NDP + Phosphoenolpyruvate (R02320, EC 2.7.1.40). Catalysed by pyruvate kinase: IAS62_001229.
* (S)-Malate <=> Fumarate. (S)-Malate <=> Fumarate + H2O (R01082, EC 4.2.1.2). Catalysed by fumarate hydratase, class II: IAS62_001380 (89988155).
* (S)-Lactate => Pyruvate. (S)-Lactate + 2 Ferricytochrome c <=> Pyruvate + 2 Ferrocytochrome c + 2 H+ (R00196, EC 1.1.2.3). Catalysed by L-lactate dehydrogenase (cytochrome): IAS62_000308 (89987084), IAS62_000602 (89987378), IAS62_003217 (89989990), IAS62_005648 (89992418).
* Ethanol <=> Acetaldehyde. Ethanol + NADP+ <=> Acetaldehyde + NADPH + H+ (R00746, EC 1.1.1.2). Catalysed by alcohol dehydrogenase (NADP+): IAS62_001015 (89987790), IAS62_005020 (89991791).
* Acetaldehyde <=> Acetate. Acetaldehyde + NAD+ + H2O <=> Acetate + NADH + H+ (R00710, EC 1.2.1.3). Catalysed by aldehyde dehydrogenase (NAD+): IAS62_000463 (89987239), IAS62_000657 (89987433), IAS62_004114 (89990886), IAS62_006263 (89993031); aldehyde dehydrogenase family 7 member A1: IAS62_001698 (89988472).
* Ethanol <=> Acetaldehyde. Ethanol + NAD+ <=> Acetaldehyde + NADH + H+ (R00754, EC 1.1.1.1). Catalysed by S-(hydroxymethyl)glutathione dehydrogenase / alcohol dehydrogenase: IAS62_005830 (89992599); alcohol dehydrogenase, propanol-preferring: IAS62_002615 (89989388), IAS62_004664 (89991436).
* (R)-S-Lactoylglutathione => (R)-Lactate. (R)-S-Lactoylglutathione + H2O <=> Glutathione + (R)-Lactate (R01736, EC 3.1.2.6). Catalysed by hydroxyacylglutathione hydrolase: IAS62_000413 (89987189).
* (R)-Lactaldehyde <=> Methylglyoxal. (R)-Lactaldehyde + NAD+ <=> Methylglyoxal + NADH + H+ (R02527, EC 1.1.1.79). Catalysed by glyoxylate/hydroxypyruvate reductase: IAS62_001261 (89988036).
* (R)-S-Lactoylglutathione <=> Methylglyoxal. (R)-S-Lactoylglutathione <=> Glutathione + Methylglyoxal (R02530, EC 4.4.1.5). Catalysed by lactoylglutathione lyase: IAS62_002456 (89989229).

The pathway described above: Pyruvate metabolism - Cryptococcus decagattii
KEGG pathway cdec00620
Class: Metabolism > Carbohydrate metabolism

[Modules complete in this genome]
* Pyruvate oxidation, pyruvate => acetyl-CoA (M00307)
